# Arginine biosynthesis - Aristaeella hokkaidonensis
KEGG pathway ahc00220
Organism: Aristaeella hokkaidonensis (Prokaryotes > Bacteria > Clostridia > Aristaeella)
Genes are placed on KEGG's reference pathway by orthology. The organism may not use every step.
Only part of this genome's gene assignments is listed here.
Class: Metabolism > Amino acid metabolism

## Ornithine biosynthesis, glutamate => ornithine (module M00028, complete in this genome)
(1) L-Glutamate => N-Acetyl-L-glutamate. Acetyl-CoA + L-Glutamate <=> CoA + N-Acetyl-L-glutamate (R00259, EC 2.3.1.1). Catalysed by glutamate N-acetyltransferase / amino-acid N-acetyltransferase: argJ (JYE49_07035); N-acetylglutamate synthase: JYE49_07030.
(2) N-Acetyl-L-glutamate => N-Acetyl-L-glutamate 5-phosphate. ATP + N-Acetyl-L-glutamate <=> ADP + N-Acetyl-L-glutamate 5-phosphate (R02649, EC 2.7.2.8). Catalysed by acetylglutamate kinase: argB (JYE49_07040).
(3) N-Acetyl-L-glutamate 5-phosphate => N-Acetyl-L-glutamate 5-semialdehyde. N-Acetyl-L-glutamate 5-semialdehyde + Orthophosphate + NADP+ <=> N-Acetyl-L-glutamate 5-phosphate + NADPH + H+ (R03443, EC 1.2.1.38). Catalysed by N-acetyl-gamma-glutamyl-phosphate reductase: argC (JYE49_07025).
(4) N-Acetyl-L-glutamate 5-semialdehyde => N-Acetylornithine. N-Acetylornithine + 2-Oxoglutarate <=> N-Acetyl-L-glutamate 5-semialdehyde + L-Glutamate (R02283, EC 2.6.1.11). Catalysed by acetylornithine/N-succinyldiaminopimelate aminotransferase: JYE49_07045.
(5) N-Acetylornithine <=> L-Ornithine. N-Acetylornithine + L-Glutamate <=> L-Ornithine + N-Acetyl-L-glutamate (R02282, EC 2.3.1.35). Catalysed by glutamate N-acetyltransferase / amino-acid N-acetyltransferase: argJ.

## Arginine biosynthesis, ornithine => arginine (module M00844, complete in this genome)
(1) Carbamoyl phosphate + L-Ornithine => L-Citrulline. Carbamoyl phosphate + L-Ornithine <=> Orthophosphate + L-Citrulline (R01398, EC 2.1.3.3). Catalysed by ornithine carbamoyltransferase: argF (JYE49_05565).
(2) L-Citrulline + L-Aspartate => N-(L-Arginino)succinate. ATP + L-Citrulline + L-Aspartate <=> AMP + Diphosphate + N-(L-Arginino)succinate (R01954, EC 6.3.4.5). Catalysed by argininosuccinate synthase: JYE49_07020.
(3) N-(L-Arginino)succinate => L-Arginine + Fumarate. N-(L-Arginino)succinate <=> Fumarate + L-Arginine (R01086, EC 4.3.2.1). Catalysed by argininosuccinate lyase: argH (JYE49_13245).

## Ornithine-ammonia cycle (module M00978, partly present)
(1) Ammonia => L-Glutamine. ATP + L-Glutamate + Ammonia <=> ADP + Orthophosphate + L-Glutamine (R00253, EC 6.3.1.2). Catalysed by glutamine synthetase: JYE49_04170, glnA (JYE49_14785).
(2) L-Glutamine => Carbamoyl phosphate. 2 ATP + L-Glutamine + HCO3- + H2O <=> 2 ADP + Orthophosphate + L-Glutamate + Carbamoyl phosphate (R00575, EC 6.3.5.5). Catalysed by carbamoyl-phosphate synthase large subunit: carB (JYE49_00755), carB (JYE49_07055), carB (JYE49_12200); carbamoyl-phosphate synthase small subunit: carA (JYE49_00760), JYE49_07050.
(3) Carbamoyl phosphate => L-Citrulline. Reaction R01398 (argF), as in step 1 of module M00844.
(4) L-Citrulline => N-(L-Arginino)succinate. Reaction R01954 (JYE49_07020), as in step 2 of module M00844.
(5) N-(L-Arginino)succinate => L-Arginine. Reaction R01086 (argH), as in step 3 of module M00844.
(6) L-Arginine => CO2 + Ammonia. Reaction R13308.

## Further reactions
* L-Glutamate <=> Ammonia. L-Glutamate + NADP+ + H2O <=> 2-Oxoglutarate + Ammonia + NADPH + H+ (R00248, EC 1.4.1.4). Catalysed by glutamate dehydrogenase (NADP+): gdhA (JYE49_07750).
* L-Glutamine => Ammonia. L-Glutamine + H2O <=> L-Glutamate + Ammonia (R00256, EC 6.3.5.5). Catalysed by carbamoyl-phosphate synthase large subunit: carB; carbamoyl-phosphate synthase small subunit: carA, JYE49_07050.

## Modules complete in this genome
* Ornithine biosynthesis, glutamate => ornithine (M00028)
* Arginine biosynthesis, ornithine => arginine (M00844)
